# Lipid metabolism > lipid A biosynthesis > UDP-3-O-(3-hydroxymyristoyl)glucosamine N-acyltransferase (LpxD)

Organism: Quercus lobata
Source: MapMan bin assignment (PLAZA 5.0)

Genes assigned to this bin (1):
- LOC115988508 (probable UDP-3-O-acylglucosamine N-acyltransferase 2, mitochondrial)

Identifier: 5.6.3
Parent bin: Lipid metabolism > lipid A biosynthesis
